Tetrahydrofolate interconversion in Acinetobacter puyangensis

Class: One-carbon metabolism. Proteins placed by automatic annotation (unreviewed entries).

Member: glycine hydroxymethyltransferase (EC 2.1.2.1). Genes: glyA (SAMN05421731_10687, A0A240EAZ9)
  (6R)-5,10-methylene-5,6,7,8-tetrahydrofolate + glycine + H2O = (6S)-5,6,7,8-tetrahydrofolate + L-serine [RHEA:15481]
Member: methylenetetrahydrofolate reductase (NADH) (EC 1.5.1.54); methylenetetrahydrofolate reductase [NAD(P)H] (EC 1.5.1.20). Genes: SAMN05421731_101878 (A0A240E4Z4), SAMN05421731_106140 (A0A240EDC5)
  (6S)-5-methyl-5,6,7,8-tetrahydrofolate + NAD(+) = (6R)-5,10-methylene-5,6,7,8-tetrahydrofolate + NADH + H(+) [RHEA:19821]
Member: methenyltetrahydrofolate cyclohydrolase (EC 3.5.4.9); methylenetetrahydrofolate dehydrogenase (NADP(+)) (EC 1.5.1.5). Genes: folD (SAMN05421731_106143, A0A240EB28), folD (SAMN05421731_11443, A0A240EFB9)
  (6R)-5,10-methenyltetrahydrofolate + H2O = (6R)-10-formyltetrahydrofolate + H(+) [RHEA:23700]
  (6R)-5,10-methylene-5,6,7,8-tetrahydrofolate + NADP(+) = (6R)-5,10-methenyltetrahydrofolate + NADPH [RHEA:22812]
